RNA biosynthesis > transcriptional regulation > transcription factor (HSF)
Vanilla planifolia, MapMan bin assignment (PLAZA 5.0)

Identifier: 15.5.13
Parent bin: RNA biosynthesis > transcriptional regulation

Genes assigned to this bin (24):
- HPP92_002302
- HPP92_003979
- HPP92_004226
- HPP92_005384
- HPP92_006382
- HPP92_006584
- HPP92_008726
- HPP92_008758
- HPP92_012457
- HPP92_012820
- HPP92_013123
- HPP92_014449
- HPP92_014661
- HPP92_016386
- HPP92_020905
- HPP92_021111
- HPP92_021239
- HPP92_021463
- HPP92_021775
- HPP92_022705
- HPP92_022714
- HPP92_023067
- HPP92_027482
- HPP92_028466
